One subsystem of AGORA2 Neglecta timonensis DSM 102082, a genome-scale metabolic model of Neglecta timonensis DSM 102082, version 2.01: 11 reactions and 3 genes.
Reactions are grouped by the subsystem they have in other AGORA2 strains.

reaction | equation | compartment | EC | gene rule | PMID
Cobinamide adenyltransferase | ATP + Cobinamide + H+ <=> Adenosyl cobinamide + triphosphate(5-) | cytoplasm | 2.5.1.17 | BN3911_RS01770 | -
Adenosyl cobinamide kinase | Adenosyl cobinamide + ATP => Adenosyl cobinamide phosphate + ADP + H+ | cytoplasm | 2.7.1.156 | - | -
Adenosyl cobinamide phosphate guanyltransferase | Adenosyl cobinamide phosphate + GTP + H+ => Adenosine-GDP-cobinamide + Diphosphate | cytoplasm | 2.7.1.156 | - | -
Adenosylcobalamin 5-phosphate synthase | Adenosine-GDP-cobinamide + N1-(alpha-D-ribosyl)-5,6-dimethylbenzimidazole => Adenosylcobalamin + GMP + H+ | cytoplasm | 3.1.3.73 | - | -
cob(I)alamin adenosyltransferase | ATP + Cob(I)alamin + H+ <=> Adenosylcobalamin + triphosphate(5-) | cytoplasm | 2.5.1.17 | BN3911_RS01770 | -
cob(I)yrinic acid a,c-diamide adenosyltransferase | ATP + Cob(I)yrinate a,c diamide + H+ => Adenosyl cobyrinate diamide + triphosphate(5-) | cytoplasm | 2.5.1.17 | BN3911_RS01770 | -
alpha-ribazole 5-phosphate phosphatase | N1-(5-Phospho-alpha-D-ribosyl)-5,6-dimethylbenzimidazole + H2O => phosphate + N1-(alpha-D-ribosyl)-5,6-dimethylbenzimidazole | cytoplasm | 3.1.3.- | - | -
S adenosyl L methionine uroporphyrinogen III C methyltransferase | S-Adenosyl-L-methionine + Uroporphyrinogen III <=> S-Adenosyl-L-homocysteine + H+ + Precorrin 1 | cytoplasm | - | cobA [BN3911_RS00115] or BN3911_RS00110 | -
S adenosyl L methionine precorrin 1 C methyltransferase | S-Adenosyl-L-methionine + Precorrin 1 <=> S-Adenosyl-L-homocysteine + dihydrosirohydrochlorin | cytoplasm | - | BN3911_RS00110 or cobA [BN3911_RS00115] | -
sirohydrochlorin dehydrogenase (NAD) | dihydrosirohydrochlorin + NAD+ => H+ + NADH + sirohydrochlorin | cytoplasm | 1.3.1.76, 2.1.1.107 | BN3911_RS00110 | -
sirohydrochlorin ferrochelatase | Fe2+ + sirohydrochlorin => 3 H+ + Siroheme | cytoplasm | 2.1.1.107, 1.3.1.76, 4.99.1.4 | BN3911_RS00110 | -

Subsystem: Vitamin B12 metabolism